MapMan bin: Multi-process regulation > ROP-GTPase regulatory system > RopGEF guanine nucleotide exchange factor activities > exchange factor (SPIKE)
Species: Solanum lycopersicum
Database: MapMan bin assignment (MapMan store resource 539)
Identifier: 27.5.3.2
Parent bin: Multi-process regulation > ROP-GTPase regulatory system > RopGEF guanine nucleotide exchange factor activities

Genes assigned to this bin (1):
- Solyc08g016050
